Other Amino Acid Metabolism in Streptomyces guanduensis CGMCC 4 2022
Subsystem of EMBL GEMs Streptomyces guanduensis CGMCC 4 2022, a genome-scale metabolic model of Streptomyces guanduensis CGMCC 4 2022. It holds 4 reactions and 3 genes.
The model file names no subsystems; reactions are grouped by the subsystem or pathway that their identifiers have in BiGG, VMH, KEGG or MetaCyc, so a group may be only a fragment of its pathway.

1. Choline dehydrogenase, EC 1.1.1.1
   Choline + NAD+ -> Betaine aldehyde + H+ + NADH  (cytosol)
   Genes: WP_093782531.1 or WP_093783436.1

2. D amino acid oxidase, EC 1.4.3.3
   D-Alanine + H2O + O2 -> Hydrogen peroxide + Ammonium + Pyruvate  (cytosol)
   Genes: WP_093787047.1

3. G glutamyltransferase, EC 2.3.2.2
   L-Alanine + Reduced glutathione -> Cys-Gly + 5 L Glutamyl L alanine  (cytosol)

4. NH4OH dissociation
   H+ + Ammonium hydroxide <-> H2O + Ammonium  (cytosol)